A KEGG organism pathway
Organism: Sulfurospirillum diekertiae SL2-1 (Prokaryotes > Bacteria > Campylobacterota > Sulfurospirillum)
Projected from a reference pathway through KEGG orthologs, so not all of it need apply to this organism.

Reaction sequence 1 (genes listed for only part of it):
Step 1: CO2 + D-Ribulose 1,5-bisphosphate => 3-Phospho-D-glycerate. Reaction R00024. No gene is listed for this step.
Step 2: 3-Phospho-D-glycerate => 3-Phospho-D-glyceroyl phosphate. ATP + 3-Phospho-D-glycerate <=> ADP + 3-Phospho-D-glyceroyl phosphate (R01512, EC 2.7.2.3). Catalysed by phosphoglycerate kinase: Sdiek1_0533.
Step 3: 3-Phospho-D-glyceroyl phosphate => D-Glyceraldehyde 3-phosphate. D-Glyceraldehyde 3-phosphate + Orthophosphate + NAD+ <=> 3-Phospho-D-glyceroyl phosphate + NADH + H+ (R01061, EC 1.2.1.12). Catalysed by glyceraldehyde 3-phosphate dehydrogenase (phosphorylating): Sdiek1_0532.
Step 4: D-Glyceraldehyde 3-phosphate <=> Glycerone phosphate (R01015, EC 5.3.1.1). Catalysed by triosephosphate isomerase (TIM): Sdiek1_0534.
Step 5: D-Glyceraldehyde 3-phosphate + Glycerone phosphate => D-Fructose 1,6-bisphosphate. D-Fructose 1,6-bisphosphate <=> Glycerone phosphate + D-Glyceraldehyde 3-phosphate (R01068, EC 4.1.2.13). Catalysed by fructose-bisphosphate aldolase, class II: Sdiek1_1783.
Step 6: D-Fructose 1,6-bisphosphate => D-Fructose 6-phosphate. D-Fructose 1,6-bisphosphate + H2O <=> D-Fructose 6-phosphate + Orthophosphate (R00762, EC 3.1.3.11). Catalysed by fructose-1,6-bisphosphatase I: Sdiek1_0810.
Step 7: D-Fructose 6-phosphate + D-Glyceraldehyde 3-phosphate <=> D-Erythrose 4-phosphate + D-Xylulose 5-phosphate (R01067, EC 2.2.1.1). Catalysed by transketolase: Sdiek1_2494.
Step 8: D-Erythrose 4-phosphate + Glycerone phosphate => Sedoheptulose 1,7-bisphosphate. Sedoheptulose 1,7-bisphosphate <=> Glycerone phosphate + D-Erythrose 4-phosphate (R01829, EC 4.1.2.13). Catalysed by fructose-bisphosphate aldolase, class II: Sdiek1_1783.
Step 9: From the product of step 7: D-Erythrose 4-phosphate + D-Fructose 6-phosphate => Sedoheptulose 7-phosphate + D-Glyceraldehyde 3-phosphate. Sedoheptulose 7-phosphate + D-Glyceraldehyde 3-phosphate <=> D-Erythrose 4-phosphate + D-Fructose 6-phosphate (R08575, EC 2.2.1.2). Catalysed by transaldolase: Sdiek1_0240.
Step 10: From the product of step 8: Sedoheptulose 1,7-bisphosphate => Sedoheptulose 7-phosphate. Reaction R01845. No gene is listed for this step.
Step 11: Sedoheptulose 7-phosphate + D-Glyceraldehyde 3-phosphate <=> D-Ribose 5-phosphate + D-Xylulose 5-phosphate (R01641, EC 2.2.1.1). Catalysed by transketolase: Sdiek1_2494.
Step 12: D-Ribose 5-phosphate <=> D-Ribulose 5-phosphate (R01056, EC 5.3.1.6). Catalysed by ribose 5-phosphate isomerase B: Sdiek1_1175.
Step 13: From the product of step 11: D-Xylulose 5-phosphate => D-Ribulose 5-phosphate. D-Ribulose 5-phosphate <=> D-Xylulose 5-phosphate (R01529, EC 5.1.3.1). Catalysed by ribulose-phosphate 3-epimerase: Sdiek1_2072.
Step 14: D-Ribulose 5-phosphate => D-Ribulose 1,5-bisphosphate. Reaction R01523. No gene is listed for this step.

Further reactions:
  Oxaloacetate => (S)-Malate. (S)-Malate + NAD+ <=> Oxaloacetate + NADH + H+ (R00342, EC 1.1.1.37). Catalysed by malate dehydrogenase: Sdiek1_1487.
  Oxaloacetate => Phosphoenolpyruvate. ATP + Oxaloacetate <=> ADP + Phosphoenolpyruvate + CO2 (R00341, EC 4.1.1.49). Catalysed by phosphoenolpyruvate carboxykinase (ATP): Sdiek1_0727.
  (S)-Malate <=> Pyruvate + CO2. (S)-Malate + NADP+ <=> Pyruvate + CO2 + NADPH + H+ (R00216, EC 1.1.1.40). Catalysed by malate dehydrogenase (oxaloacetate-decarboxylating)(NADP+): Sdiek1_2882.

The pathway described above: Carbon fixation in photosynthetic organisms - Sulfurospirillum diekertiae SL2-1
KEGG pathway suls00710
Class: Metabolism > Energy metabolism
